# Vesicle trafficking > post-Golgi trafficking > coat protein recruiting > ARF-GTPase activation > class I ARF-GAP protein

Organism: Oryza sativa Kitaake
Source: MapMan bin assignment (PLAZA 5.0)

Genes assigned to this bin (3):
- OsKitaake01g207716
- OsKitaake08g230400
- OsKitaake09g160200

Identifier: 22.3.2.3.1
Parent bin: Vesicle trafficking > post-Golgi trafficking > coat protein recruiting > ARF-GTPase activation
